One subsystem of EMBL GEMs Aquimarina spongiae DSM 22623, a genome-scale metabolic model of Aquimarina spongiae DSM 22623: 4 reactions and 2 genes.
The model file names no subsystems; reactions are grouped by the subsystem or pathway that their identifiers have in BiGG, VMH, KEGG or MetaCyc, so a group may be only a fragment of its pathway.

1. Xylanase (endo-acting) (extracellular)
   H2O + Xylan (12 backbone units, 3 glcur side chain) => Xylan (4 backbone units, 1 glcur side chain) + Xylan (8 backbone units, 2 glcur side chain)  (extracellular space)
   Genes: WP_084549391.1

2. Xylanase (endo-acting) (extracellular)
   H2O + Xylan (8 backbone units, 2 glcur side chain) => 2 Xylan (4 backbone units, 1 glcur side chain)  (extracellular space)
   Genes: WP_084549391.1

3. Exo-xylosidase
   2 H2O + Xylotriose <=> 3 D-Xylose  (cytosol)
   Genes: WP_073314531.1

4. Exo-xylosidase
   H2O + Xylobiose <=> 2 D-Xylose  (cytosol)
   Genes: WP_073314531.1

Subsystem: Xylan Metabolism